One subsystem of 2735136.5 (emmamglass/ProbioticsAndWomensHealth), a genome-scale metabolic model of Corynebacterium wankanglinii: 71 reactions and 86 genes.
The model file names no subsystems; reactions are grouped by the subsystem or pathway that their identifiers have in BiGG, VMH, KEGG or MetaCyc, so a group may be only a fragment of its pathway.
Gene identifiers with a prefix, such as cuv:CUREI_09150, appear to be sequence matches in KEGG and can belong to other species.

1. GTP diphosphohydrolase (diphosphate-forming), EC 3.6.1.19, 3.6.1.8
   GTP + H2O -> GMP + PPi + 2 H+  (cytosol)
   Genes: cuv:CUREI_09150 or gct:GC56T3_0826 or cuv:CUREI_08495

2. Guanylate Kinase, EC 2.7.4.8
   ATP + H+ + GMP <-> ADP + GDP  (cytosol)
   Genes: pvn:A7sIIA15_03470 or cuv:CUREI_06550

3. 5'-AMP nucleotidase, EC 3.1.3.5
   H2O + GMP <-> Phosphate + Guanosine  (cytosol)
   Genes: cuv:CUREI_06715 or cgv:CGLAU_04685 or bana:BARAN1_0251 or ibu:IB211_02952c or kpl:KPaMU14_01875

4. Guanosine ribohydrolase, EC 3.2.2.1
   Guanosine + H2O <-> Guanine + beta-D-Ribofuranose  (cytosol)
   Genes: cuv:CUREI_08345 or csan:E3227_08275 or cuv:CUREI_04815

5. Diphosphate 5-Phospho-Alpha-D-Ribosyltransferase, EC 2.4.2.22, 2.4.2.7, 2.4.2.8
   PRPP + Guanine -> PPi + H+ + GMP  (cytosol)
   Genes: cuv:CUREI_09810 or cuv:CUREI_06725 or syf:Synpcc7942_2454

6. Inosinase, EC 3.2.2.1, 3.2.2.2
   Inosine + H2O <-> HYXN + beta-D-Ribofuranose  (cytosol)
   Genes: cuv:CUREI_08345 or csan:E3227_08275 or cuv:CUREI_04815

7. Hypoxanthine Phosphoribosyltransferase, EC 2.4.2.8
   PRPP + HYXN -> PPi + H+ + IMP  (cytosol)
   Genes: cuv:CUREI_09810

8. 5'-AMP nucleotidase, EC 3.1.3.5, 3.1.3.99
   H2O + IMP <-> Phosphate + Inosine  (cytosol)
   Genes: cuv:CUREI_06715 or cgv:CGLAU_04685 or bana:BARAN1_0251 or ibu:IB211_02952c or kpl:KPaMU14_01875

9. IMP dehydrogenase, EC 1.1.1.205
   H2O + NAD + IMP <-> NADH + H+ + XMP  (cytosol)
   Genes: cuv:CUREI_01935 or cuv:CUREI_01930

10. Gmp Synthetase, EC 6.3.4.1, 6.3.5.2
   ATP + NH3 + XMP -> PPi + AMP + 3 H+ + GMP  (cytosol)
   Genes: cuv:CUREI_06295 or cuv:CUREI_01940

11. GMP synthase, EC 6.3.5.2
   H2O + ATP + L-Glutamine + XMP -> PPi + AMP + L-Glutamate + 3 H+ + GMP  (cytosol)
   Genes: cuv:CUREI_06295 or cuv:CUREI_01940

12. Xanthosine 5'-Phosphate Phosphohydrolase, EC 3.1.3.5
   H2O + XMP -> Phosphate + Xanthosine  (cytosol)
   Genes: cuv:CUREI_06715 or cgv:CGLAU_04685 or bana:BARAN1_0251 or ibu:IB211_02952c or kpl:KPaMU14_01875

13. RXN0-363, EC 3.2.2.1, 3.2.2.8
   Xanthosine + H2O <-> D-Ribose + XAN  (cytosol)
   Genes: cuv:CUREI_08345 or csan:E3227_08275 or cuv:CUREI_04815

14. Xmp:Pyrophosphate Phosphoribosyltransferase, EC 2.4.2.22, 2.4.2.8
   PRPP + XAN -> PPi + H+ + XMP  (cytosol)
   Genes: cuv:CUREI_09810

15. ADENYLOSUCCINATE-SYNTHASE-RXN, EC 6.3.4.4
   GTP + L-Aspartate + IMP -> Adenylosuccinate + Phosphate + GDP + 2 H+  (cytosol)
   Genes: cuv:CUREI_10025

16. 6-N-(1,2-dicarboxyethyl)AMP AMP-lyase, EC 4.3.2.2
   Adenylosuccinate <-> AMP + Fumarate  (cytosol)
   Genes: cuv:CUREI_09600

17. 6-N-(1,2-Dicarboxyethyl)Amp Amp-Lyase, EC 4.3.2.2
   SAICAR <-> Fumarate + AICAR  (cytosol)
   Genes: cuv:CUREI_09600

18. 10-Formyltetrahydrofolate:5'-phosphoribosyl-5-amino-4-, EC 2.1.2.3
   10-Formyltetrahydrofolate + AICAR <-> FAICAR + Tetrahydrofolate  (cytosol)
   Genes: cuv:CUREI_03675

19. Phosphoribosylglycinamide Formyltransferase, EC 2.1.2.2
   10-Formyltetrahydrofolate + GAR <-> H+ + Tetrahydrofolate + N-Formyl-GAR  (cytosol)
   Genes: cuv:CUREI_03670 or cuv:CUREI_10020

20. Phosphoribosylformylglycinamidine Synthase, EC 6.3.5.3
   N-Formyl-GAR + H2O + ATP + L-Glutamine -> 5'-Phosphoribosylformylglycinamidine + ADP + Phosphate + L-Glutamate + H+  (cytosol)
   Genes: opr:Ocepr_0685 or tnr:Thena_1233

21. Phosphoribosylformylglycinamidine Cyclo-Ligase, EC 6.3.3.1
   ATP + 5'-Phosphoribosylformylglycinamidine <-> AIR + ADP + Phosphate + H+  (cytosol)
   Genes: cuv:CUREI_09525

22. 5-Amino-1-(5-Phospho-D-Ribosyl)Imidazole:Carbon-Dioxide Ligase (Adp-Forming), EC 6.3.4.18
   ATP + H2CO3 + AIR -> 5-phosphoribosyl-5-carboxyaminoimidazole + ADP + Phosphate + 2 H+  (cytosol)
   Genes: cuv:CUREI_02340

23. IMP 1,2-hydrolase (decyclizing), EC 2.1.2.3, 3.5.4.10
   FAICAR -> H2O + IMP  (cytosol)
   Genes: cuv:CUREI_03675

24. N-Ribosyladenine Ribohydrolase, EC 3.2.2.1, 3.2.2.7
   Adenosine + H2O <-> Adenine + beta-D-Ribofuranose  (cytosol)
   Genes: cuv:CUREI_08345 or csan:E3227_08275 or cuv:CUREI_04815

25. Amp Phosphoribohydrolase, EC 3.2.2.4
   H2O + AMP <-> alpha-D-Ribose 5-phosphate + Adenine  (cytosol)
   Genes: ksd:KS2013_1280 or cuv:CUREI_00280

26. ADENPRIBOSYLTRAN-RXN, EC 2.4.2.7, 2.4.2.8
   PRPP + Adenine -> PPi + AMP + H+  (cytosol)
   Genes: cuv:CUREI_09810 or cuv:CUREI_06725 or syf:Synpcc7942_2454

27. Sulfate Adenylyltransferase, EC 2.7.7.4
   APS + PPi -> Sulfate + ATP  (cytosol)
   Genes: xau:Xaut_1400 or fer:FNB15_04195 or bbt:BBta_6984 or azz:DEW08_13305 or cuv:CUREI_10185 or pht:BLM14_12880 or alus:STSP2_00020 or cuv:CUREI_10180

28. Adenylylsulfate Kinase, EC 2.7.1.25
   ATP + APS <-> 3-phosphoadenylylsulfate + ADP + H+  (cytosol)
   Genes: xau:Xaut_1400 or fer:FNB15_04195 or bbt:BBta_6984 or azz:DEW08_13305 or pht:BLM14_12880 or alus:STSP2_00020

29. 3.6.4.9-RXN, EC 3.6.1.15, 3.6.1.3, 3.6.1.5
   H2O + ATP -> ADP + Phosphate + H+  (cytosol)
   Genes: ofo:BRW83_1753 or cuv:CUREI_10955 or cgv:CGLAU_04520 or gps:C427_1952 or cuv:CUREI_10610 or psl:Psta_3528 or mana:MAMMFC1_02834 or cuv:CUREI_05185 or cfn:CFAL_07835 or phar:NCTC13077_00022 or aaxa:NCTC10138_00241 or iva:Isova_2872

30. Phosphoribosylaminoimidazole-Succinocarboxamide Synthetase, EC 6.3.2.6
   L-Aspartate + 5'-Phosphoribosyl-4-carboxy-5-aminoimidazole + ATP -> SAICAR + ADP + Phosphate + 2 H+  (cytosol)
   Genes: pra:PALO_01055 or cuv:CUREI_09590

31. 5-carboxyamino-1-(5-phospho-D-ribosyl)imidazole carboxymutase, EC 5.4.99.18
   5'-Phosphoribosyl-4-carboxy-5-aminoimidazole -> 5-phosphoribosyl-5-carboxyaminoimidazole + H+  (cytosol)
   Genes: cuv:CUREI_02345

32. Adenylate Cyclase, Nucleus, EC 4.6.1.1
   ATP -> cAMP + PPi + H+  (cytosol)
   Genes: lfs:HFV01_24045 or aba:Acid345_2395 or noh:G5V57_28390 or bof:FQV39_14950 or cuv:CUREI_00830 or arp:NIES39_E02730 or fri:FraEuI1c_6737 or ter:Tery_3412 or rhl:LPU83_pLPU83d0820

33. Guanylate Cyclase, Nucleus, EC 4.6.1.1, 4.6.1.2
   GTP -> cGMP + PPi + H+  (cytosol)
   Genes: lfs:HFV01_24045 or aba:Acid345_2395 or noh:G5V57_28390 or bof:FQV39_14950 or cuv:CUREI_00830 or arp:NIES39_E02730 or fri:FraEuI1c_6737 or ter:Tery_3412 or rhl:LPU83_pLPU83d0820

34. APS:ATP adenylyltransferase, EC 2.7.7.53
   ATP + APS -> AppppA + Sulfate + H+  (cytosol)
   Genes: dma:DMR_24830 or apb:SAR116_1362 or had:CDV25_05355 or cuv:CUREI_06785

35. P1,P4-Bis(5'-Adenosyl)-Tetraphosphate Adenylohydrolase, EC 3.6.1.17, 3.6.1.61
   H2O + AppppA <-> ATP + AMP + H+  (cytosol)
   Genes: rch:RUM_04020 or tth:TT_C1859

36. ADP:ATP adenylyltransferase, EC 2.7.7.53
   ATP + ADP -> Phosphate + H+ + AppppA  (cytosol)
   Genes: dma:DMR_24830 or apb:SAR116_1362 or had:CDV25_05355 or cuv:CUREI_06785

37. Gtp Diphosphokinase, EC 2.7.6.5
   ATP + GTP <-> AMP + 2 H+ + Guanosine 5'-triphosphate,3'-diphosphate  (cytosol)
   Genes: are:AL755_19490 or csh:Closa_3848 or cuv:CUREI_06720

38. Guanosine-5'-Triphosphate,3'-Diphosphate Pyrophosphatase, EC 3.6.1.11, 3.6.1.40
   Guanosine 5'-triphosphate,3'-diphosphate + H2O -> Guanosine 3',5'-bis(diphosphate) + Phosphate + H+  (cytosol)
   Genes: ckp:ckrop_0553 or cuv:CUREI_01035 or cuv:CUREI_08440

39. Guanosine-3',5'-bis(diphosphate) 3'-pyrophosphohydrolase, EC 3.1.7.2
   H2O + Guanosine 3',5'-bis(diphosphate) -> PPi + GDP  (cytosol)
   Genes: csh:Closa_3848 or cuv:CUREI_06720

40. P1,P4-Bis(5'-nucleosyl)-tetraphosphate nucleotidohydrolase, EC 3.6.1.17
   XppppX + H2O -> H+ + XMP + XTP  (cytosol)
   Genes: rch:RUM_04020 or tth:TT_C1859

41. XTP pyrophosphohydrolase, EC 3.6.1.-, 3.6.1.19, 3.6.1.66
   XTP + H2O -> XMP + PPi + 2 H+  (cytosol)
   Genes: cuv:CUREI_09150 or gct:GC56T3_0826 or cuv:CUREI_08495

42. Bis(5'-Nucleosyl)-Tetraphosphatase (Asymmetrical), EC 3.6.1.17
   GppppG + H2O -> GTP + H+ + GMP  (cytosol)
   Genes: rch:RUM_04020 or tth:TT_C1859

43. 5'-Nucleotidase, EC 3.1.3.5
   H2O + AMP -> Phosphate + Adenosine  (cytosol)
   Genes: cuv:CUREI_06715 or cgv:CGLAU_04685 or bana:BARAN1_0251 or ibu:IB211_02952c or kpl:KPaMU14_01875

44. 2'-Deoxyadenosine 5'-monophosphate phosphohydrolase, EC 3.1.3.5
   dAMP + H2O -> Deoxyadenosine + Phosphate  (cytosol)
   Genes: cuv:CUREI_06715 or cgv:CGLAU_04685 or bana:BARAN1_0251 or ibu:IB211_02952c or kpl:KPaMU14_01875

45. Glutamine Ribosylpyrophosphate 5-Phosphate Amidotransferase, EC 2.4.2.14
   H2O + L-Glutamine + PRPP -> 5-Phosphoribosylamine + PPi + L-Glutamate + H+  (cytosol)
   Genes: cgv:CGLAU_10480

46. Phosphoribosylglycinamide Synthetase, EC 6.3.4.13
   ATP + Glycine + 5-Phosphoribosylamine -> ADP + Phosphate + H+ + GAR  (cytosol)
   Genes: cuv:CUREI_09605

47. Adp-Ribose Pyrophosphatase, EC 3.6.1.-, 3.6.1.13, 3.6.1.21
   ADPribose + H2O -> AMP + 2 H+ + ribose-5-phosphate  (cytosol)
   Genes: mta:Moth_1504 or nal:B005_4391

48. 1-(5'-Phosphoribosyl)-5-Amino-4-Imidazolecarboxamide:Pyrophosphate Phosphoribosyltransferase, EC 2.4.2.7
   5-Amino-4-imidazolecarboxyamide + PRPP -> AICAR + PPi + H+  (cytosol)
   Genes: cuv:CUREI_06725 or syf:Synpcc7942_2454

49. 2',3'-Cyclic GMP 3'-nucleotidohydrolase, EC 3.1.4.16
   2',3'-Cyclic GMP + H2O <-> Gp + H+  (cytosol)
   Genes: ibu:IB211_02952c

50. 3'-nucleotidase (GMP), EC 3.1.3.6
   H2O + Gp -> Phosphate + Guanosine  (cytosol)
   Genes: ibu:IB211_02952c

51. 2',3'-Cyclic AMP 3'-nucleotidohydrolase, EC 3.1.4.16
   2',3'-Cyclic AMP + H2O <-> 3'-AMP + H+  (cytosol)
   Genes: ibu:IB211_02952c

52. 3'-Adenosine monophosphate phosphohydrolase, EC 3.1.3.6
   H2O + 3'-AMP -> Phosphate + Adenosine  (cytosol)
   Genes: ibu:IB211_02952c

53. GTP:pyruvate 2-O-phosphotransferase, EC 2.7.1.40
   GDP + Phosphoenolpyruvate + H+ <-> Pyruvate + GTP  (cytosol)
   Genes: cuv:CUREI_07690

54. dATP:pyruvate O2-phosphotransferase, EC 2.7.1.40
   Phosphoenolpyruvate + H+ + dGDP <-> Pyruvate + dGTP  (cytosol)
   Genes: cuv:CUREI_07690

55. dATP:pyruvate 2-O-phosphotransferase, EC 2.7.1.40
   Phosphoenolpyruvate + H+ + dADP <-> Pyruvate + dATP  (cytosol)
   Genes: cuv:CUREI_07690

56. Dadp Phosphotransferase, EC 2.7.4.6
   ATP + dADP <-> ADP + dATP  (cytosol)
   Genes: cuv:CUREI_08850

57. 2'-Deoxyguanosine 5'-triphosphate diphosphohydrolase, EC 3.6.1.-, 3.6.1.19
   dGTP + H2O -> dGMP + PPi + 2 H+  (cytosol)
   Genes: cuv:CUREI_09150 or gct:GC56T3_0826 or cuv:CUREI_08495

58. Dgmp Phosphotransferase, EC 2.7.4.12, 2.7.4.8
   ATP + H+ + dGMP <-> dGDP + ADP  (cytosol)
   Genes: pvn:A7sIIA15_03470 or cuv:CUREI_06550

59. 2'-Deoxyguanosine 5'-diphosphate:oxidized-thioredoxin, EC 1.17.4.1
   GDP + trdrd <-> H2O + dGDP + trdox  (cytosol)
   Genes: cuv:CUREI_09210 or jpo:G7058_09485 or cuv:CUREI_09220

60. Dgdp Phosphotransferase, EC 2.7.4.6
   ATP + dGDP <-> ADP + dGTP  (cytosol)
   Genes: cuv:CUREI_08850

61. dGTP triphosphohydrolase, EC 3.1.5.1
   H2O + dGTP <-> Deoxyguanosine + Triphosphate + H+  (cytosol)
   Genes: cuv:CUREI_08540

62. 2'-Deoxyadenosine 5'-diphosphate:oxidized-thioredoxin, EC 1.17.4.1
   ADP + trdrd <-> H2O + dADP + trdox  (cytosol)
   Genes: cuv:CUREI_09210 or jpo:G7058_09485 or cuv:CUREI_09220

63. Atp:Damp Phosphotransferase, EC 2.7.4.11, 2.7.4.3
   ATP + H+ + dAMP <-> ADP + dADP  (cytosol)
   Genes: cuv:CUREI_01730

64. 2'-Deoxyguanosine 5'-monophosphate phosphohydrolase, EC 3.1.3.5
   H2O + dGMP -> Phosphate + Deoxyguanosine  (cytosol)
   Genes: cuv:CUREI_06715 or cgv:CGLAU_04685 or bana:BARAN1_0251 or ibu:IB211_02952c or kpl:KPaMU14_01875

65. Adenylokinase, EC 2.7.4.3
   ATP + AMP + H+ <-> 2 ADP  (cytosol)
   Genes: cuv:CUREI_01730

66. ATP:IDP phosphotransferase, EC 2.7.4.6
   ATP + IDP <-> ADP + ITP  (cytosol)
   Genes: cuv:CUREI_08850

67. Inosine 5'-triphosphate pyrophosphohydrolase, EC 3.6.1.-, 3.6.1.19, 3.6.1.8
   ITP + H2O -> IMP + PPi + 2 H+  (cytosol)
   Genes: cuv:CUREI_09150 or gct:GC56T3_0826 or cuv:CUREI_08495

68. ATP:ADP phosphatransferase
   ->
   Genes: cuv:CUREI_08850 Closed in the default model.

69. Gdp Phosphotransferase, EC 2.7.4.6
   ATP + GDP <-> ADP + GTP  (cytosol)
   Genes: cuv:CUREI_08850

70. Atp:Didp Phosphotransferase, EC 2.7.4.6
   dIDP + ATP <-> dITP + ADP  (cytosol)
   Genes: cuv:CUREI_08850

71. 2'-Deoxyinosine-5'-triphosphate pyrophosphohydrolase, EC 3.6.1.-, 3.6.1.19
   dITP + H2O -> dIMP + PPi + 2 H+  (cytosol)
   Genes: cuv:CUREI_09150 or gct:GC56T3_0826 or cuv:CUREI_08495

Subsystem: Purine metabolism